N-acetylneuraminate degradation in Porphyromonas asaccharolytica DSM 20707

Class: Amino-sugar metabolism. Proteins placed by automatic annotation (unreviewed entries).

Sub-pathway: D-fructose 6-phosphate from N-acetylneuraminate
Step 5 of 5: glucosamine-6-phosphate deaminase (EC 3.5.99.6). Genes: nagB (Poras_1200, F4KLQ6)
  alpha-D-glucosamine 6-phosphate + H2O = beta-D-fructose 6-phosphate + NH4(+) [RHEA:12172]
